Glycerophospholipid metabolism in Nocardioides albus

Class: Membrane lipid metabolism. Proteins placed by automatic annotation (unreviewed entries).

Member: glycerol-3-phosphate dehydrogenase [NAD(P)(+)] (EC 1.1.1.94); glycerol-3-phosphate dehydrogenase (NAD(+)) (EC 1.1.1.8). Genes: gpsA (FHS12_003074, A0A7W5A5M2)
  sn-glycerol 3-phosphate + NAD(+) = dihydroxyacetone phosphate + NADH + H(+) [RHEA:11092]
  sn-glycerol 3-phosphate + NADP(+) = dihydroxyacetone phosphate + NADPH + H(+) [RHEA:11096]
